Organism: Scleropages formosus. Proteins placed by automatic annotation (unreviewed entries).

Sub-pathway: (S)-dihydroorotate from bicarbonate
Step 2 of 3: aspartate carbamoyltransferase (EC 2.1.3.2); carbamoyl-phosphate synthase (glutamine-hydrolyzing) (EC 6.3.5.5); dihydroorotase (EC 3.5.2.3); carbamoyl-phosphate synthase (ammonia) (EC 6.3.4.16); glutaminase (EC 3.5.1.2). Genes: cad (A0A8C9QSF9)
  carbamoyl phosphate + L-aspartate = N-carbamoyl-L-aspartate + phosphate + H(+) [RHEA:20013]
  hydrogencarbonate + L-glutamine + 2 ATP + H2O = carbamoyl phosphate + L-glutamate + 2 ADP + phosphate + 2 H(+) [RHEA:18633]
  (S)-dihydroorotate + H2O = N-carbamoyl-L-aspartate + H(+) [RHEA:24296]
  hydrogencarbonate + NH4(+) + 2 ATP = carbamoyl phosphate + 2 ADP + phosphate + 2 H(+) [RHEA:18029]
  L-glutamine + H2O = L-glutamate + NH4(+) [RHEA:15889]

Sub-pathway: orotate from (S)-dihydroorotate (quinone route)
Step 1 of 1: dihydroorotate dehydrogenase (quinone) (EC 1.3.5.2). Genes: dhodh (A0A8C9V6L1)
  (S)-dihydroorotate + a quinone = orotate + a quinol [RHEA:30187]

Sub-pathway: UMP from orotate
Step 2 of 2: orotidine-5'-phosphate decarboxylase (EC 4.1.1.23); orotate phosphoribosyltransferase (EC 2.4.2.10). Genes: umps (A0A8C9V8Z6)
  orotidine 5'-phosphate + H(+) = UMP + CO2 [RHEA:11596]
  orotidine 5'-phosphate + diphosphate = orotate + 5-phospho-alpha-D-ribose 1-diphosphate [RHEA:10380]

Pathway: UMP biosynthesis via de novo pathway (pyrimidine metabolism) in Scleropages formosus.
